A KEGG organism pathway
Organism: Azospirillum sp. TSH100 (Prokaryotes > Bacteria > Alphaproteobacteria > Azospirillum)
Genes are placed on KEGG's reference pathway by orthology. The organism may not use every step.

## Reaction sequence 1
Step 1: Acetyl-[acyl-carrier protein] + Malonyl-[acyl-carrier protein] => Acetoacetyl-[acp]. Acetyl-[acyl-carrier protein] + Malonyl-[acyl-carrier protein] <=> Acetoacetyl-[acp] + CO2 + Acyl-carrier protein (R04355, EC 2.3.1.179, 2.3.1.41). Catalysed by 3-oxoacyl-[acyl-carrier-protein] synthase I: E6C72_23560; 3-oxoacyl-[acyl-carrier-protein] synthase II: fabF (E6C72_11560).
Step 2: Acetoacetyl-[acp] <=> (3R)-3-Hydroxybutanoyl-[acyl-carrier protein]. (3R)-3-Hydroxybutanoyl-[acyl-carrier protein] + NADP+ <=> Acetoacetyl-[acp] + NADPH + H+ (R04533, EC 1.1.1.100). Catalysed by 3-oxoacyl-[acyl-carrier protein] reductase: E6C72_09785, fabG (E6C72_11570), E6C72_12940, fabG (E6C72_23545), E6C72_24305, E6C72_27160, E6C72_28060.
Step 3: (3R)-3-Hydroxybutanoyl-[acyl-carrier protein] <=> But-2-enoyl-[acyl-carrier protein]. (3R)-3-Hydroxybutanoyl-[acyl-carrier protein] <=> But-2-enoyl-[acyl-carrier protein] + H2O (R04428, EC 4.2.1.59). Catalysed by 3-hydroxyacyl-[acyl-carrier-protein] dehydratase: fabZ (E6C72_11265).
Step 4: But-2-enoyl-[acyl-carrier protein] <=> Butyryl-[acp]. Butyryl-[acp] + NAD+ <=> But-2-enoyl-[acyl-carrier protein] + NADH + H+ (R04429, EC 1.3.1.9). Catalysed by enoyl-[acyl-carrier protein] reductase I: fabI (E6C72_00855), fabI (E6C72_08450); enoyl-[acyl-carrier protein] reductase II: E6C72_05020. Alternatively: Butyryl-[acp] + NADP+ <=> But-2-enoyl-[acyl-carrier protein] + NADPH + H+ (R04430, EC 1.3.1.10). Catalysed by enoyl-[acyl-carrier protein] reductase I: fabI.
Step 5: Butyryl-[acp] + Malonyl-[acyl-carrier protein] => 3-Oxohexanoyl-[acp]. Butyryl-[acp] + Malonyl-[acyl-carrier protein] <=> 3-Oxohexanoyl-[acp] + CO2 + Acyl-carrier protein (R04952, EC 2.3.1.179, 2.3.1.41). Catalysed by 3-oxoacyl-[acyl-carrier-protein] synthase I: E6C72_23560; 3-oxoacyl-[acyl-carrier-protein] synthase II: fabF.
Step 6: 3-Oxohexanoyl-[acp] <=> (3R)-3-Hydroxyhexanoyl-[acyl-carrier protein]. (3R)-3-Hydroxyhexanoyl-[acyl-carrier protein] + NADP+ <=> 3-Oxohexanoyl-[acp] + NADPH + H+ (R04953, EC 1.1.1.100). Catalysed by 3-oxoacyl-[acyl-carrier protein] reductase: E6C72_09785, fabG, E6C72_12940, E6C72_24305, E6C72_27160, E6C72_28060.
Step 7: (3R)-3-Hydroxyhexanoyl-[acyl-carrier protein] <=> trans-Hex-2-enoyl-[acp]. (3R)-3-Hydroxyhexanoyl-[acyl-carrier protein] <=> trans-Hex-2-enoyl-[acp] + H2O (R04954, EC 4.2.1.59). Catalysed by 3-hydroxyacyl-[acyl-carrier-protein] dehydratase: fabZ.
Step 8: trans-Hex-2-enoyl-[acp] <=> Hexanoyl-[acp]. Hexanoyl-[acp] + NAD+ <=> trans-Hex-2-enoyl-[acp] + NADH + H+ (R04955, EC 1.3.1.9). Catalysed by enoyl-[acyl-carrier protein] reductase I: fabI; enoyl-[acyl-carrier protein] reductase II: E6C72_05020. Alternatively: Hexanoyl-[acp] + NADP+ <=> trans-Hex-2-enoyl-[acp] + NADPH + H+ (R04956, EC 1.3.1.10). Catalysed by enoyl-[acyl-carrier protein] reductase I: fabI.
Step 9: Hexanoyl-[acp] + Malonyl-[acyl-carrier protein] => 3-Oxooctanoyl-[acp]. Hexanoyl-[acp] + Malonyl-[acyl-carrier protein] <=> 3-Oxooctanoyl-[acp] + CO2 + Acyl-carrier protein (R04957, EC 2.3.1.179, 2.3.1.41). Catalysed by 3-oxoacyl-[acyl-carrier-protein] synthase I: E6C72_23560; 3-oxoacyl-[acyl-carrier-protein] synthase II: fabF.
Step 10: 3-Oxooctanoyl-[acp] <=> (3R)-3-Hydroxyoctanoyl-[acyl-carrier protein]. (3R)-3-Hydroxyoctanoyl-[acyl-carrier protein] + NADP+ <=> 3-Oxooctanoyl-[acp] + NADPH + H+ (R04536, EC 1.1.1.100). Catalysed by 3-oxoacyl-[acyl-carrier protein] reductase: E6C72_09785, fabG, E6C72_12940, E6C72_24305, E6C72_27160, E6C72_28060.
Step 11: (3R)-3-Hydroxyoctanoyl-[acyl-carrier protein] <=> trans-Oct-2-enoyl-[acp]. (3R)-3-Hydroxyoctanoyl-[acyl-carrier protein] <=> trans-Oct-2-enoyl-[acp] + H2O (R04537, EC 4.2.1.59). Catalysed by 3-hydroxyacyl-[acyl-carrier-protein] dehydratase: fabZ.
Step 12: trans-Oct-2-enoyl-[acp] <=> Octanoyl-[acp]. Octanoyl-[acp] + NAD+ <=> trans-Oct-2-enoyl-[acp] + NADH + H+ (R04958, EC 1.3.1.9). Catalysed by enoyl-[acyl-carrier protein] reductase I: fabI; enoyl-[acyl-carrier protein] reductase II: E6C72_05020. Alternatively: Octanoyl-[acp] + NADP+ <=> trans-Oct-2-enoyl-[acp] + NADPH + H+ (R04959, EC 1.3.1.10). Catalysed by enoyl-[acyl-carrier protein] reductase I: fabI.
Step 13: Octanoyl-[acp] + Malonyl-[acyl-carrier protein] => 3-Oxodecanoyl-[acp]. Octanoyl-[acp] + Malonyl-[acyl-carrier protein] <=> 3-Oxodecanoyl-[acp] + CO2 + Acyl-carrier protein (R04960, EC 2.3.1.179, 2.3.1.41). Catalysed by 3-oxoacyl-[acyl-carrier-protein] synthase I: E6C72_23560; 3-oxoacyl-[acyl-carrier-protein] synthase II: fabF.
Step 14: 3-Oxodecanoyl-[acp] <=> (3R)-3-Hydroxydecanoyl-[acyl-carrier protein]. (3R)-3-Hydroxydecanoyl-[acyl-carrier protein] + NADP+ <=> 3-Oxodecanoyl-[acp] + NADPH (R04534, EC 1.1.1.100). Catalysed by 3-oxoacyl-[acyl-carrier protein] reductase: E6C72_09785, fabG, E6C72_12940, E6C72_24305, E6C72_27160, E6C72_28060.
Step 15: (3R)-3-Hydroxydecanoyl-[acyl-carrier protein] <=> trans-Dec-2-enoyl-[acp]. (3R)-3-Hydroxydecanoyl-[acyl-carrier protein] <=> trans-Dec-2-enoyl-[acp] + H2O (R04535, EC 4.2.1.59). Catalysed by 3-hydroxyacyl-[acyl-carrier-protein] dehydratase: fabZ.
Step 16: trans-Dec-2-enoyl-[acp] <=> Decanoyl-[acp]. Decanoyl-[acp] + NAD+ <=> trans-Dec-2-enoyl-[acp] + NADH + H+ (R04961, EC 1.3.1.9). Catalysed by enoyl-[acyl-carrier protein] reductase I: fabI; enoyl-[acyl-carrier protein] reductase II: E6C72_05020. Alternatively: Decanoyl-[acp] + NADP+ <=> trans-Dec-2-enoyl-[acp] + NADPH + H+ (R04962, EC 1.3.1.10). Catalysed by enoyl-[acyl-carrier protein] reductase I: fabI.
Step 17: Decanoyl-[acp] + Malonyl-[acyl-carrier protein] => 3-Oxododecanoyl-[acp]. Decanoyl-[acp] + Malonyl-[acyl-carrier protein] <=> 3-Oxododecanoyl-[acp] + CO2 + Acyl-carrier protein (R04963, EC 2.3.1.179, 2.3.1.41). Catalysed by 3-oxoacyl-[acyl-carrier-protein] synthase I: E6C72_23560; 3-oxoacyl-[acyl-carrier-protein] synthase II: fabF.
Step 18: 3-Oxododecanoyl-[acp] <=> (3R)-3-Hydroxydodecanoyl-[acyl-carrier protein]. (3R)-3-Hydroxydodecanoyl-[acyl-carrier protein] + NADP+ <=> 3-Oxododecanoyl-[acp] + NADPH + H+ (R04964, EC 1.1.1.100). Catalysed by 3-oxoacyl-[acyl-carrier protein] reductase: E6C72_09785, fabG, E6C72_12940, E6C72_24305, E6C72_27160, E6C72_28060.
Step 19: (3R)-3-Hydroxydodecanoyl-[acyl-carrier protein] <=> trans-Dodec-2-enoyl-[acp]. (3R)-3-Hydroxydodecanoyl-[acyl-carrier protein] <=> trans-Dodec-2-enoyl-[acp] + H2O (R04965, EC 4.2.1.59). Catalysed by 3-hydroxyacyl-[acyl-carrier-protein] dehydratase: fabZ.
Step 20: trans-Dodec-2-enoyl-[acp] <=> Dodecanoyl-[acyl-carrier protein]. Dodecanoyl-[acyl-carrier protein] + NAD+ <=> trans-Dodec-2-enoyl-[acp] + NADH + H+ (R04724, EC 1.3.1.9). Catalysed by enoyl-[acyl-carrier protein] reductase I: fabI; enoyl-[acyl-carrier protein] reductase II: E6C72_05020. Alternatively: Dodecanoyl-[acyl-carrier protein] + NADP+ <=> trans-Dodec-2-enoyl-[acp] + NADPH + H+ (R04725, EC 1.3.1.10). Catalysed by enoyl-[acyl-carrier protein] reductase I: fabI.
Step 21: Dodecanoyl-[acyl-carrier protein] + Malonyl-[acyl-carrier protein] => 3-Oxotetradecanoyl-[acp]. Dodecanoyl-[acyl-carrier protein] + Malonyl-[acyl-carrier protein] <=> 3-Oxotetradecanoyl-[acp] + CO2 + Acyl-carrier protein (R04726, EC 2.3.1.179, 2.3.1.41). Catalysed by 3-oxoacyl-[acyl-carrier-protein] synthase I: E6C72_23560; 3-oxoacyl-[acyl-carrier-protein] synthase II: fabF.
Step 22: 3-Oxotetradecanoyl-[acp] <=> (3R)-3-Hydroxytetradecanoyl-[acyl-carrier protein]. (3R)-3-Hydroxytetradecanoyl-[acyl-carrier protein] + NADP+ <=> 3-Oxotetradecanoyl-[acp] + NADPH + H+ (R04566, EC 1.1.1.100). Catalysed by 3-oxoacyl-[acyl-carrier protein] reductase: E6C72_09785, fabG, E6C72_12940, E6C72_24305, E6C72_27160, E6C72_28060.
Step 23: (3R)-3-Hydroxytetradecanoyl-[acyl-carrier protein] <=> trans-Tetradec-2-enoyl-[acp]. (3R)-3-Hydroxytetradecanoyl-[acyl-carrier protein] <=> trans-Tetradec-2-enoyl-[acp] + H2O (R04568, EC 4.2.1.59). Catalysed by 3-hydroxyacyl-[acyl-carrier-protein] dehydratase: fabZ.
Step 24: trans-Tetradec-2-enoyl-[acp] <=> Tetradecanoyl-[acp]. Tetradecanoyl-[acp] + NAD+ <=> trans-Tetradec-2-enoyl-[acp] + NADH + H+ (R04966, EC 1.3.1.9). Catalysed by enoyl-[acyl-carrier protein] reductase I: fabI; enoyl-[acyl-carrier protein] reductase II: E6C72_05020. Alternatively: Tetradecanoyl-[acp] + NADP+ <=> trans-Tetradec-2-enoyl-[acp] + NADPH + H+ (R04967, EC 1.3.1.10). Catalysed by enoyl-[acyl-carrier protein] reductase I: fabI.
Step 25: Tetradecanoyl-[acp] + Malonyl-[acyl-carrier protein] => 3-Oxohexadecanoyl-[acp]. Tetradecanoyl-[acp] + Malonyl-[acyl-carrier protein] <=> 3-Oxohexadecanoyl-[acp] + CO2 + Acyl-carrier protein (R04968, EC 2.3.1.179, 2.3.1.41). Catalysed by 3-oxoacyl-[acyl-carrier-protein] synthase I: E6C72_23560; 3-oxoacyl-[acyl-carrier-protein] synthase II: fabF.
Step 26: 3-Oxohexadecanoyl-[acp] <=> (3R)-3-Hydroxypalmitoyl-[acyl-carrier protein]. (3R)-3-Hydroxypalmitoyl-[acyl-carrier protein] + NADP+ <=> 3-Oxohexadecanoyl-[acp] + NADPH + H+ (R04543, EC 1.1.1.100). Catalysed by 3-oxoacyl-[acyl-carrier protein] reductase: E6C72_09785, fabG, E6C72_12940, E6C72_24305, E6C72_27160, E6C72_28060.
Step 27: (3R)-3-Hydroxypalmitoyl-[acyl-carrier protein] <=> trans-Hexadec-2-enoyl-[acp]. (3R)-3-Hydroxypalmitoyl-[acyl-carrier protein] <=> trans-Hexadec-2-enoyl-[acp] + H2O (R04544, EC 4.2.1.59). Catalysed by 3-hydroxyacyl-[acyl-carrier-protein] dehydratase: fabZ.
Step 28: trans-Hexadec-2-enoyl-[acp] <=> Hexadecanoyl-[acp]. Hexadecanoyl-[acp] + NAD+ <=> trans-Hexadec-2-enoyl-[acp] + NADH + H+ (R04969, EC 1.3.1.9). Catalysed by enoyl-[acyl-carrier protein] reductase I: fabI; enoyl-[acyl-carrier protein] reductase II: E6C72_05020. Alternatively: Hexadecanoyl-[acp] + NADP+ <=> trans-Hexadec-2-enoyl-[acp] + NADPH + H+ (R04970, EC 1.3.1.10). Catalysed by enoyl-[acyl-carrier protein] reductase I: fabI.

## Reaction sequence 2 (genes listed for only part of it)
Step 1: Acetyl-CoA <=> Malonyl-CoA. ATP + Acetyl-CoA + HCO3- <=> ADP + Orthophosphate + Malonyl-CoA (R00742, EC 6.4.1.2). Catalysed by acetyl-CoA carboxylase, biotin carboxylase subunit: accC (E6C72_08820), E6C72_27115; acetyl-CoA carboxylase carboxyl transferase subunit alpha: E6C72_02680; acetyl-CoA carboxylase carboxyl transferase subunit beta: E6C72_05155; acetyl-CoA carboxylase biotin carboxyl carrier protein: accB (E6C72_08815), E6C72_27120.
Step 2: Malonyl-CoA => Malonyl-[acyl-carrier protein]. Malonyl-CoA + Acyl-carrier protein <=> CoA + Malonyl-[acyl-carrier protein] (R01626, EC 2.3.1.39). Catalysed by [acyl-carrier-protein] S-malonyltransferase: fabD (E6C72_11575), E6C72_24795.
Step 3: From the substrate of step 1: Acetyl-CoA => Acetyl-[acyl-carrier protein]. Reaction R01624. No gene is listed for this step.
Step 4: Acetyl-[acyl-carrier protein] + Malonyl-[acyl-carrier protein] => Acetoacetyl-[acp]. Reaction R04355 (E6C72_23560, fabF), as in step 1 of reaction sequence 1.
  Alternative to steps 3-4: Acetyl-CoA + Malonyl-[acyl-carrier protein] => Acetoacetyl-[acp]. Acetyl-CoA + Malonyl-[acyl-carrier protein] <=> Acetoacetyl-[acp] + CoA + CO2 (R10707, EC 2.3.1.180). Catalysed by 3-oxoacyl-[acyl-carrier-protein] synthase III: E6C72_08620, E6C72_12935, E6C72_30550.

## Further reactions
  Hexadecanoic acid => Palmitoyl-CoA. ATP + Hexadecanoic acid + CoA <=> AMP + Palmitoyl-CoA + Diphosphate (R01280, EC 6.2.1.3). Catalysed by long-chain-fatty-acid---CoA ligase: E6C72_02730, E6C72_09560, E6C72_14230.
  Acyl-[acyl-carrier protein] + Malonyl-[acyl-carrier protein] => 3-Oxoacyl-[acyl-carrier protein]. Acyl-[acyl-carrier protein] + Malonyl-[acyl-carrier protein] <=> 3-Oxoacyl-[acyl-carrier protein] + CO2 + Acyl-carrier protein (R02768, EC 2.3.1.179, 2.3.1.41). Catalysed by 3-oxoacyl-[acyl-carrier-protein] synthase I: E6C72_23560; 3-oxoacyl-[acyl-carrier-protein] synthase II: fabF.
  3-Oxoacyl-[acyl-carrier protein] <=> (3R)-3-Hydroxyacyl-[acyl-carrier protein]. (3R)-3-Hydroxyacyl-[acyl-carrier protein] + NADP+ <=> 3-Oxoacyl-[acyl-carrier protein] + NADPH + H+ (R02767, EC 1.1.1.100). Catalysed by 3-oxoacyl-[acyl-carrier protein] reductase: E6C72_09785, fabG, E6C72_12940, E6C72_24305, E6C72_27160, E6C72_28060.
  (3R)-3-Hydroxyacyl-[acyl-carrier protein] <=> trans-2,3-Dehydroacyl-[acyl-carrier protein]. (3R)-3-Hydroxyacyl-[acyl-carrier protein] <=> trans-2,3-Dehydroacyl-[acyl-carrier protein] + H2O (R10208, EC 4.2.1.59). Catalysed by 3-hydroxyacyl-[acyl-carrier-protein] dehydratase: fabZ.
  trans-2,3-Dehydroacyl-[acyl-carrier protein] <=> Acyl-[acyl-carrier protein]. Acyl-[acyl-carrier protein] + NAD+ <=> trans-2,3-Dehydroacyl-[acyl-carrier protein] + NADH + H+ (R01403, EC 1.3.1.9). Catalysed by enoyl-[acyl-carrier protein] reductase I: fabI; enoyl-[acyl-carrier protein] reductase II: E6C72_05020.
  trans-2,3-Dehydroacyl-[acyl-carrier protein] <=> Acyl-[acyl-carrier protein]. Acyl-[acyl-carrier protein] + NADP+ <=> trans-2,3-Dehydroacyl-[acyl-carrier protein] + NADPH + H+ (R01404, EC 1.3.1.10). Catalysed by enoyl-[acyl-carrier protein] reductase I: fabI.
  Hexadecanoyl-[acp] + Malonyl-[acyl-carrier protein] => 3-Oxostearoyl-[acp]. Hexadecanoyl-[acp] + Malonyl-[acyl-carrier protein] <=> 3-Oxostearoyl-[acp] + Acyl-carrier protein + CO2 (R07762, EC 2.3.1.179, 2.3.1.41). Catalysed by 3-oxoacyl-[acyl-carrier-protein] synthase I: E6C72_23560; 3-oxoacyl-[acyl-carrier-protein] synthase II: fabF.
  3-Oxostearoyl-[acp] <=> (3R)-3-Hydroxyoctadecanoyl-[acyl-carrier protein]. 3-Oxostearoyl-[acp] + NADPH + H+ <=> (3R)-3-Hydroxyoctadecanoyl-[acyl-carrier protein] + NADP+ (R07763, EC 1.1.1.100). Catalysed by 3-oxoacyl-[acyl-carrier protein] reductase: E6C72_09785, fabG, E6C72_12940, E6C72_24305, E6C72_27160, E6C72_28060.
  (3R)-3-Hydroxyoctadecanoyl-[acyl-carrier protein] <=> (2E)-Octadecenoyl-[acp]. (3R)-3-Hydroxyoctadecanoyl-[acyl-carrier protein] <=> (2E)-Octadecenoyl-[acp] + H2O (R07764, EC 2.3.1.-, 4.2.1.-). Catalysed by 3-hydroxyacyl-[acyl-carrier-protein] dehydratase: fabZ.
  (2E)-Octadecenoyl-[acp] <=> Octadecanoyl-[acyl-carrier protein]. (2E)-Octadecenoyl-[acp] + NADH + H+ <=> Octadecanoyl-[acyl-carrier protein] + NAD+ (R07765, EC 1.3.1.9). Catalysed by enoyl-[acyl-carrier protein] reductase I: fabI; enoyl-[acyl-carrier protein] reductase II: E6C72_05020.
  Long-chain fatty acid => Long-chain acyl-CoA. ATP + Long-chain fatty acid + CoA <=> AMP + Diphosphate + Long-chain acyl-CoA (R00390, EC 6.2.1.3). Catalysed by long-chain-fatty-acid---CoA ligase: E6C72_02730, E6C72_09560, E6C72_14230.

## Other genes on the map
  E6C72_11565: acyl carrier protein [K02078]
  E6C72_12960: acyl carrier protein [K02078]
  E6C72_23600: acyl carrier protein [K02078]
  E6C72_13085: long-chain fatty acid--CoA ligase

The pathway described above: Fatty acid biosynthesis - Azospirillum sp. TSH100
KEGG pathway azs00061
Class: Metabolism > Lipid metabolism

## Modules complete in this genome
  beta-Oxidation, acyl-CoA synthesis (M00086)
  Fatty acid biosynthesis, initiation (M00082)
  Fatty acid biosynthesis, elongation (M00083)
